# Protein modification > phosphorylation > STE protein kinase superfamily > protein kinase (MAPKK)

Organism: Anthoceros agrestis
Source: MapMan bin assignment (PLAZA 5.0)

Genes assigned to this bin (4):
AagrBONN_evm.TU.Sc2ySwM_362.938, AagrBONN_evm.TU.Sc2ySwM_228.1313, AagrBONN_evm.TU.Sc2ySwM_344.1957, AagrBONN_evm.TU.Sc2ySwM_344.4325

Identifier: 18.4.2.1
Parent bin: Protein modification > phosphorylation > STE protein kinase superfamily
